Glutathione metabolism in Citrobacter freundii FDAARGOS 73
Subsystem of AGORA2 Citrobacter freundii FDAARGOS 73, a genome-scale metabolic model of Citrobacter freundii FDAARGOS 73, version 2.01. It holds 8 reactions and 14 genes.

1. (5-Glutamyl)-peptide:amino-acid 5-glutamyltransferase, EC 2.3.2.2
   L-3-Cyanoalanine + L-glutamate + H+ ⇌ gamma-Glutamyl-beta-cyanoalanine + H2O  (cytosol)
   Genes: Citrobacter_freundii_FDAARGOS_73__.RAST.CDS.4039

2. (5-Glutamyl)-peptide:amino-acid 5-glutamyltransferase, EC 2.3.2.2
   L-3-Cyanoalanine + L-glutamate + 2 H+ → gamma-Glutamyl-3-aminopropiononitrile + CO2 + H2O  (cytosol)
   Genes: Citrobacter_freundii_FDAARGOS_73__.RAST.CDS.4039

3. Alanyl Aminopeptidase (Cys-Gly), EC 3.4.11.1, 3.4.11.2, 3.4.11.23, 3.4.13.-, 3.4.13.18
   L-cysteinylglycine + H2O → L-cysteine + Glycine  (cytosol)
   Genes: Citrobacter_freundii_FDAARGOS_73__.RAST.CDS.263 or Citrobacter_freundii_FDAARGOS_73__.RAST.CDS.4869 or Citrobacter_freundii_FDAARGOS_73__.RAST.CDS.2670 or Citrobacter_freundii_FDAARGOS_73__.RAST.CDS.1028 or Citrobacter_freundii_FDAARGOS_73__.RAST.CDS.328 or Citrobacter_freundii_FDAARGOS_73__.RAST.CDS.943 or Citrobacter_freundii_FDAARGOS_73__.RAST.CDS.2792 or (Citrobacter_freundii_FDAARGOS_73__.RAST.CDS.3791 or Citrobacter_freundii_FDAARGOS_73__.RAST.CDS.943 or Citrobacter_freundii_FDAARGOS_73__.RAST.CDS.2751)

4. Gamma-Glutamylcysteine Synthetase, EC 6.3.2.2
   ATP + L-cysteine + L-glutamate → ADP + gamma-L-Glutamyl-L-cysteine + H+ + phosphate  (cytosol)
   Genes: Citrobacter_freundii_FDAARGOS_73__.RAST.CDS.3058

5. Glutathione Synthetase, EC 6.3.2.3
   ATP + gamma-L-Glutamyl-L-cysteine + Glycine → ADP + Reduced glutathione + H+ + phosphate  (cytosol)
   Genes: Citrobacter_freundii_FDAARGOS_73__.RAST.CDS.3422

6. Glutathione Peroxidase, EC 1.11.1.9
   2 Reduced glutathione + Hydrogen peroxide → Oxidized glutathione + 2 H2O  (cytosol)
   Genes: Citrobacter_freundii_FDAARGOS_73__.RAST.CDS.1391

7. glutathione disulfide reductase, EC 1.8.1.7
   2 Reduced glutathione + NADP+ ⇌ Oxidized glutathione + H+ + NADPH  (cytosol)
   Genes: Citrobacter_freundii_FDAARGOS_73__.RAST.CDS.4089

8. Gamma-glutamyltransferase, EC 2.3.2.2
   L-cysteinylglycine + L-glutamate → Reduced glutathione + H2O  (cytosol)
   Genes: Citrobacter_freundii_FDAARGOS_73__.RAST.CDS.4039

Genes: Citrobacter_freundii_FDAARGOS_73__.RAST.CDS.4039, Citrobacter_freundii_FDAARGOS_73__.RAST.CDS.263, Citrobacter_freundii_FDAARGOS_73__.RAST.CDS.4869, Citrobacter_freundii_FDAARGOS_73__.RAST.CDS.2670, Citrobacter_freundii_FDAARGOS_73__.RAST.CDS.1028, Citrobacter_freundii_FDAARGOS_73__.RAST.CDS.328, Citrobacter_freundii_FDAARGOS_73__.RAST.CDS.943, Citrobacter_freundii_FDAARGOS_73__.RAST.CDS.2792, Citrobacter_freundii_FDAARGOS_73__.RAST.CDS.3791, Citrobacter_freundii_FDAARGOS_73__.RAST.CDS.2751, Citrobacter_freundii_FDAARGOS_73__.RAST.CDS.3058, Citrobacter_freundii_FDAARGOS_73__.RAST.CDS.1391, Citrobacter_freundii_FDAARGOS_73__.RAST.CDS.4089, Citrobacter_freundii_FDAARGOS_73__.RAST.CDS.3422